Organism: Edaphosphingomonas laterariae. Proteins placed by automatic annotation (unreviewed entries).

Sub-pathway: S-adenosylmethioninamine from S-adenosyl-L-methionine
Step 1 of 1: adenosylmethionine decarboxylase (EC 4.1.1.50). Genes: speH (SAMN06295912_103149, A0A239D140)
  S-adenosyl-L-methionine + H(+) = S-adenosyl 3-(methylsulfanyl)propylamine + CO2 [RHEA:15981]

Pathway: S-adenosylmethioninamine biosynthesis (amine and polyamine biosynthesis) in Edaphosphingomonas laterariae.
